A KEGG organism pathway
Organism: Staphylococcus saprophyticus (Prokaryotes > Bacteria > Bacilli > Staphylococcus)
Genes are placed on KEGG's reference pathway by orthology. The organism may not use every step.

## Reactions
- trans,trans-Farnesyl diphosphate => Presqualene diphosphate. 2 trans,trans-Farnesyl diphosphate <=> Diphosphate + Presqualene diphosphate (R00702, EC 2.5.1.21). Catalysed by farnesyl-diphosphate farnesyltransferase: SSP1103.
- Presqualene diphosphate => Squalene. Presqualene diphosphate + NADPH + H+ <=> Diphosphate + Squalene + NADP+ (R02872, EC 2.5.1.21). Catalysed by farnesyl-diphosphate farnesyltransferase: SSP1103.

The pathway described above: Sesquiterpenoid and triterpenoid biosynthesis - Staphylococcus saprophyticus
KEGG pathway ssp00909
Class: Metabolism > Metabolism of terpenoids and polyketides
